Organism: Fragaria vesca
Source: MapMan bin assignment (PLAZA 5.0)

Genes assigned to this bin (1):
- FvH4_2g28990

MapMan bin: Vesicle trafficking > post-Golgi trafficking > clathrin coated vesicle (CCV) machinery > TPLATE cargo co-adaptor complex > component CAP1/ECA4
Identifier: 22.3.1.7.6
Parent bin: Vesicle trafficking > post-Golgi trafficking > clathrin coated vesicle (CCV) machinery > TPLATE cargo co-adaptor complex
